Organism: Ananas comosus
Source: MapMan bin assignment (PLAZA 5.0)

Genes assigned to this bin (3):
- Aco018138
- Aco026851
- Aco029293

MapMan bin: External stimuli response > pathogen > effector-triggered immunity (ETI) network > immunity suppressor protein (SOBER/TIPSY)
Identifier: 26.9.2.6
Parent bin: External stimuli response > pathogen > effector-triggered immunity (ETI) network
